L-isoleucine biosynthesis in Sorghum bicolor

Class: Amino-acid biosynthesis. Proteins placed by automatic annotation (unreviewed entries).

Sub-pathway: 2-oxobutanoate from L-threonine
Step 1 of 1: threonine ammonia-lyase (EC 4.3.1.19). Genes: SORBI_3001G116100 (C5WN25)
  L-threonine = 2-oxobutanoate + NH4(+) [RHEA:22108]

Sub-pathway: L-isoleucine from 2-oxobutanoate
Step 1 of 4: acetolactate synthase (EC 2.2.1.6). Genes: SORBI_3004G155800 (A0A1Z5RMP2)
  2 pyruvate + H(+) = (2S)-2-acetolactate + CO2 [RHEA:25249]
Step 2 of 4: ketol-acid reductoisomerase (NADP(+)) (EC 1.1.1.86); ketol-acid reductoisomerase [NAD(P)(+)] (EC 1.1.1.383). Genes: SORBI_3003G239900 (C5XF87), SORBI_3009G239900 (C5YW13)
  (2R)-2,3-dihydroxy-3-methylbutanoate + NADP(+) = (2S)-2-acetolactate + NADPH + H(+) [RHEA:22068]
  (2R,3R)-2,3-dihydroxy-3-methylpentanoate + NADP(+) = (S)-2-ethyl-2-hydroxy-3-oxobutanoate + NADPH + H(+) [RHEA:13493]
Step 3 of 4: dihydroxy-acid dehydratase (EC 4.2.1.9). Genes: SORBI_3007G167800 (C5YN64)
  (2R,3R)-2,3-dihydroxy-3-methylpentanoate = (S)-3-methyl-2-oxopentanoate + H2O [RHEA:27694]
  (2R)-2,3-dihydroxy-3-methylbutanoate = 3-methyl-2-oxobutanoate + H2O [RHEA:24809]

Not placed at a step:
Other members. Genes: SORBI_3004G210000 (C5XX95), SORBI_3005G082200 (C5Y7K7)
